Protein lipoylation via endogenous pathway in Tursiops truncatus

Class: Protein modification. Proteins placed by automatic annotation (unreviewed entries).

Sub-pathway: protein N(6)-(lipoyl)lysine from octanoyl-[acyl-carrier-protein]
Step 1 of 2: lipoyl(octanoyl) transferase (EC 2.3.1.181). Genes: LIPT2 (A0A2U3UYL1)
  octanoyl-[ACP] + L-lysyl-[protein] = N(6)-octanoyl-L-lysyl-[protein] + holo-[ACP] + H(+) [RHEA:17665]
Step 2 of 2: lipoyl synthase (EC 2.8.1.8). Genes: LIAS (A0A2U3VAH7)
  [[Fe-S] cluster scaffold protein carrying a second [4Fe-4S](2+) cluster] + N(6)-octanoyl-L-lysyl-[protein] + 2 oxidized [2Fe-2S]-[ferredoxin] + 2 S-adenosyl-L-methionine + 4 H(+) = [[Fe-S] cluster scaffold protein] + N(6)-[(R)-dihydrolipoyl]-L-lysyl-[protein] + 4 Fe(3+) + 2 hydrogen sulfide + 2 5'-deoxyadenosine + 2 L-methionine + 2 reduced [2Fe-2S]-[ferredoxin] [RHEA:16585]
